UDP-N-acetyl-alpha-D-glucosamine biosynthesis in Venturia effusa

Class: Nucleotide-sugar biosynthesis. Proteins placed by automatic annotation (unreviewed entries).

Sub-pathway: N-acetyl-alpha-D-glucosamine 1-phosphate from alpha-D-glucosamine 6-phosphate (route I)
Step 1 of 2: glucosamine-phosphate N-acetyltransferase (EC 2.3.1.4). Genes: FKW77_004016 (A0A517L355), FKW77_009386 (A0A517LD01), FKW77_003370 (A0A517LQ26)
  D-glucosamine 6-phosphate + acetyl-CoA = N-acetyl-D-glucosamine 6-phosphate + CoA + H(+) [RHEA:10292]
Step 2 of 2: phosphoacetylglucosamine mutase (EC 5.4.2.3). Genes: FKW77_008796 (A0A517LJF6)
  N-acetyl-alpha-D-glucosamine 1-phosphate = N-acetyl-D-glucosamine 6-phosphate [RHEA:23804]

Sub-pathway: alpha-D-glucosamine 6-phosphate from D-fructose 6-phosphate
Step 1 of 1: glutamine--fructose-6-phosphate transaminase (isomerizing) (EC 2.6.1.16). Genes: GFA1 (FKW77_003959, A0A517LAT0)
  D-fructose 6-phosphate + L-glutamine = D-glucosamine 6-phosphate + L-glutamate [RHEA:13237]

Not placed at a step:
Other members. Genes: FKW77_006528 (A0A517LQE0)
